Aminoacyl-tRNA biosynthesis - Ischnura elegans (blue-tailed damselfly)
KEGG pathway iel00970
Organism: Ischnura elegans (blue-tailed damselfly) (Eukaryotes > Animals > Insects > other Insecta)
Genes are placed on KEGG's reference pathway by orthology. The organism may not use every step.
Class: Genetic Information Processing > Translation

[Reactions]
L-Tyrosine => L-Tyrosyl-tRNA(Tyr). ATP + L-Tyrosine + tRNA(Tyr) <=> AMP + Diphosphate + L-Tyrosyl-tRNA(Tyr) (R02918, EC 6.1.1.1). Catalysed by tyrosyl-tRNA synthetase: TyrRS-m (124169797), TyrRS (124160993).
L-Alanine => L-Alanyl-tRNA. ATP + L-Alanine + tRNA(Ala) <=> AMP + Diphosphate + L-Alanyl-tRNA (R03038, EC 6.1.1.7). Catalysed by alanyl-tRNA synthetase: AlaRS (124169056), AlaRS-m (124158723).
L-Arginine => L-Arginyl-tRNA(Arg). ATP + L-Arginine + tRNA(Arg) <=> AMP + Diphosphate + L-Arginyl-tRNA(Arg) (R03646, EC 6.1.1.19). Catalysed by arginyl-tRNA synthetase: ArgRS-m (124165483), ArgRS (124162021).
L-Asparagine => L-Asparaginyl-tRNA(Asn). ATP + L-Asparagine + tRNA(Asn) <=> AMP + Diphosphate + L-Asparaginyl-tRNA(Asn) (R03648, EC 6.1.1.22). Catalysed by asparaginyl-tRNA synthetase: AsnRS (124167248), AsnRS-m (124162899).
L-Asparaginyl-tRNA(Asn) => L-Aspartyl-tRNA(Asn). L-Asparaginyl-tRNA(Asn) + L-Glutamate + Orthophosphate + ADP <=> L-Aspartyl-tRNA(Asn) + L-Glutamine + ATP + H2O (R04212, EC 6.3.5.6). Catalysed by aspartyl-tRNA(Asn)/glutamyl-tRNA(Gln) amidotransferase subunit A: GatA (124160996); aspartyl-tRNA(Asn)/glutamyl-tRNA(Gln) amidotransferase subunit B: GatB (124159143).
L-Cysteine => L-Cysteinyl-tRNA(Cys). ATP + L-Cysteine + tRNA(Cys) <=> AMP + Diphosphate + L-Cysteinyl-tRNA(Cys) (R03650, EC 6.1.1.16). Catalysed by cysteinyl-tRNA synthetase: CysRS-m (124154169), CysRS (124161985).
L-Glutamine => Glutaminyl-tRNA. ATP + L-Glutamine + tRNA(Gln) <=> AMP + Diphosphate + Glutaminyl-tRNA (R03652, EC 6.1.1.18). Catalysed by glutaminyl-tRNA synthetase: GlnRS (124156261).
Glutaminyl-tRNA => L-Glutamyl-tRNA(Gln). Glutaminyl-tRNA + L-Glutamate + Orthophosphate + ADP <=> L-Glutamyl-tRNA(Gln) + L-Glutamine + ATP + H2O (R03905, EC 6.3.5.7). Catalysed by aspartyl-tRNA(Asn)/glutamyl-tRNA(Gln) amidotransferase subunit A: GatA; aspartyl-tRNA(Asn)/glutamyl-tRNA(Gln) amidotransferase subunit B: GatB.
Glycine => Glycyl-tRNA(Gly). ATP + Glycine + tRNA(Gly) <=> AMP + Diphosphate + Glycyl-tRNA(Gly) (R03654, EC 6.1.1.14). Catalysed by glycyl-tRNA synthetase: GlyRS (124163203).
L-Histidine => L-Histidyl-tRNA(His). ATP + L-Histidine + tRNA(His) <=> AMP + Diphosphate + L-Histidyl-tRNA(His) (R03655, EC 6.1.1.21). Catalysed by histidyl-tRNA synthetase: HisRS (124162775).
L-Isoleucine => L-Isoleucyl-tRNA(Ile). ATP + L-Isoleucine + tRNA(Ile) <=> AMP + Diphosphate + L-Isoleucyl-tRNA(Ile) (R03656, EC 6.1.1.5). Catalysed by isoleucyl-tRNA synthetase: IleRS-m (124157263), IleRS (124161291).
L-Leucine => L-Leucyl-tRNA. ATP + L-Leucine + tRNA(Leu) <=> AMP + Diphosphate + L-Leucyl-tRNA (R03657, EC 6.1.1.4). Catalysed by leucyl-tRNA synthetase: LeuRS-m (124156541), LeuRS (124159515).
L-Lysine => L-Lysyl-tRNA. ATP + L-Lysine + tRNA(Lys) <=> AMP + Diphosphate + L-Lysyl-tRNA (R03658, EC 6.1.1.6). Catalysed by lysyl-tRNA synthetase, class II: LysRS (124169176).
L-Methionine => L-Methionyl-tRNA. ATP + L-Methionine + tRNA(Met) <=> AMP + Diphosphate + L-Methionyl-tRNA (R03659, EC 6.1.1.10). Catalysed by methionyl-tRNA synthetase: MetRS-m (124154168), MetRS (124159273).
L-Methionyl-tRNA + 10-Formyltetrahydrofolate <=> Tetrahydrofolate + N-Formylmethionyl-tRNA (R03940, EC 2.1.2.9). Catalysed by methionyl-tRNA formyltransferase: 124161679.
L-Phenylalanine => L-Phenylalanyl-tRNA(Phe). ATP + L-Phenylalanine + tRNA(Phe) <=> AMP + Diphosphate + L-Phenylalanyl-tRNA(Phe) (R03660, EC 6.1.1.20). Catalysed by phenylalanyl-tRNA synthetase alpha chain: alpha-PheRS (124153985), PheRS-m (124155902); phenylalanyl-tRNA synthetase beta chain: beta-PheRS (124165118).
L-Proline => L-Prolyl-tRNA(Pro). ATP + L-Proline + tRNA(Pro) <=> AMP + Diphosphate + L-Prolyl-tRNA(Pro) (R03661, EC 6.1.1.15). Catalysed by prolyl-tRNA synthetase: ProRS-m (124155950); bifunctional glutamyl/prolyl-tRNA synthetase: GluProRS (124166770).
L-Serine => L-Seryl-tRNA(Ser). ATP + L-Serine + tRNA(Ser) <=> AMP + Diphosphate + L-Seryl-tRNA(Ser) (R03662, EC 6.1.1.11). Catalysed by seryl-tRNA synthetase: SerRS (124161118), Slimp (124161961), SerRS-m (124163540).
L-Threonine => L-Threonyl-tRNA(Thr). ATP + L-Threonine + tRNA(Thr) <=> AMP + Diphosphate + L-Threonyl-tRNA(Thr) (R03663, EC 6.1.1.3). Catalysed by threonyl-tRNA synthetase: ThrRS (124165298).
L-Tryptophan => L-Tryptophanyl-tRNA(Trp). ATP + L-Tryptophan + tRNA(Trp) <=> AMP + Diphosphate + L-Tryptophanyl-tRNA(Trp) (R03664, EC 6.1.1.2). Catalysed by tryptophanyl-tRNA synthetase: TrpRS (124168496), TrpRS-m (124160937).
L-Valine => L-Valyl-tRNA(Val). ATP + L-Valine + tRNA(Val) <=> AMP + Diphosphate + L-Valyl-tRNA(Val) (R03665, EC 6.1.1.9). Catalysed by valyl-tRNA synthetase: 124167241, ValRS (124167327).
L-Aspartate => L-Aspartyl-tRNA(Asp). tRNA(Asp) + L-Aspartate + ATP <=> L-Aspartyl-tRNA(Asp) + Diphosphate + AMP (R05577, EC 6.1.1.12). Catalysed by aspartyl-tRNA synthetase: AspRS-m (124169216); aspartyl-tRNA synthetase: AspRS (124166129).
L-Glutamate => L-Glutamyl-tRNA(Glu). tRNA(Glu) + L-Glutamate + ATP <=> L-Glutamyl-tRNA(Glu) + Diphosphate + AMP (R05578, EC 6.1.1.17). Catalysed by glutamyl-tRNA synthetase: GluRS-m (124161007); bifunctional glutamyl/prolyl-tRNA synthetase: GluProRS.
L-Serine => L-Seryl-tRNA(Sec). ATP + L-Serine + tRNA(Sec) <=> AMP + Diphosphate + L-Seryl-tRNA(Sec) (R08218, EC 6.1.1.11). Catalysed by seryl-tRNA synthetase: SerRS, Slimp, SerRS-m.
O-Phosphoseryl-tRNA(Sec) => L-Selenocysteinyl-tRNA(Sec). O-Phosphoseryl-tRNA(Sec) + Selenophosphoric acid + H2O <=> L-Selenocysteinyl-tRNA(Sec) + 2 Orthophosphate (R08224, EC 2.9.1.2). Catalysed by O-phospho-L-seryl-tRNASec:L-selenocysteinyl-tRNA synthase: SecS (124155366).
